Organism: Clostridium chauvoei JF4335. Proteins placed by automatic annotation (unreviewed entries).

Sub-pathway: 7,8-dihydroneopterin triphosphate from GTP
Step 1 of 1: GTP cyclohydrolase I (EC 3.5.4.16). Genes: folE (CCH01_18050, S6FNE0)
  GTP + H2O = 7,8-dihydroneopterin 3'-triphosphate + formate + H(+) [RHEA:17473]

Pathway: 7,8-dihydroneopterin triphosphate biosynthesis (cofactor biosynthesis) in Clostridium chauvoei JF4335.
